L-proline degradation into L-glutamate in Thermothielavioides terrestris NRRL 8126

Class: Amino-acid degradation. Proteins placed by automatic annotation (unreviewed entries).

Sub-pathway: L-glutamate from L-proline
Step 2 of 2: L-glutamate gamma-semialdehyde dehydrogenase (EC 1.2.1.88). Genes: THITE_2170138 (G2R2W4)
  L-glutamate 5-semialdehyde + NAD(+) + H2O = L-glutamate + NADH + 2 H(+) [RHEA:30235]
